Protein biosynthesis > organelle machinery > mitochondrial ribosome biogenesis > small ribosomal subunit proteome > component mS77
Oryza sativa Japonica Group, MapMan bin assignment (MapMan store resource 541)

Identifier: 17.6.1.3.28
Parent bin: Protein biosynthesis > organelle machinery > mitochondrial ribosome biogenesis > small ribosomal subunit proteome

Genes assigned to this bin (1):
- LOC4329957 (pentatricopeptide repeat-containing protein At5g61990, mitochondrial)
